A KEGG organism pathway
Organism: Mycoplasmopsis anatis (Prokaryotes > Bacteria > Mycoplasmatota > Mycoplasmopsis)
The steps and any description are KEGG's general ones. This genome's genes are matched to them by orthology.
Only part of this genome's gene assignments is listed here.

Reactions
* 1,6-Anhydro-N-acetyl-beta-muramate => N-Acetylmuramic acid 6-phosphate. ATP + 1,6-Anhydro-N-acetyl-beta-muramate + H2O <=> ADP + N-Acetylmuramic acid 6-phosphate (R12755, EC 2.7.1.170). Catalysed by anhydro-N-acetylmuramic acid kinase: DP067_02030.
* D-Fructose 6-phosphate <=> D-Mannose 6-phosphate. D-Mannose 6-phosphate <=> D-Fructose 6-phosphate (R00772, EC 5.3.1.8). Catalysed by mannose-6-phosphate isomerase: DP067_00520.
* D-Glucosamine 6-phosphate => D-Fructose 6-phosphate. D-Glucosamine 6-phosphate + H2O <=> D-Fructose 6-phosphate + Ammonia (R00765, EC 3.5.99.6). Catalysed by glucosamine-6-phosphate deaminase: nagB (DP067_00870).
* N-Acetyl-D-glucosamine 6-phosphate => D-Glucosamine 6-phosphate. N-Acetyl-D-glucosamine 6-phosphate + H2O <=> D-Glucosamine 6-phosphate + Acetate (R02059, EC 3.5.1.25). Catalysed by N-acetylglucosamine-6-phosphate deacetylase: nagA (DP067_00875).
* alpha-D-Glucose 6-phosphate <=> beta-D-Fructose 6-phosphate (R02740, EC 5.3.1.9). Catalysed by glucose-6-phosphate isomerase: DP067_01235.
* alpha-D-Glucose 6-phosphate <=> D-Fructose 6-phosphate (R13199, EC 5.3.1.9). Catalysed by glucose-6-phosphate isomerase: DP067_01235.
* D-Glucose => alpha-D-Glucose 6-phosphate. Protein N(pi)-phospho-L-histidine + D-Glucose <=> Protein histidine + alpha-D-Glucose 6-phosphate (R02738, EC 2.7.1.199). Catalysed by maltose/glucose PTS system EIICB component: DP067_00965.

This pathway is Amino sugar and nucleotide sugar metabolism - Mycoplasmopsis anatis.
KEGG pathway mani00520
Class: Metabolism > Glycan biosynthesis and metabolism
